# Protein homeostasis > ubiquitin-proteasome system > N-degron pathways > Arg/N-degron pathway > Arg/N-recognin activities

Organism: Gossypium hirsutum
Source: MapMan bin assignment (PLAZA 5.0)

Protein homeostasis > ubiquitin-proteasome system > N-degron pathways > Arg/N-degron pathway > Arg/N-recognin activities > type-I-residues E3 ubiquitin ligase (PRT6) (6):
- Gohir.D01G211800
- Gohir.A13G093100
- Gohir.D13G098600
- Gohir.D09G151400
- Gohir.A09G155900
- Gohir.A01G222300

Protein homeostasis > ubiquitin-proteasome system > N-degron pathways > Arg/N-degron pathway > Arg/N-recognin activities > type-II-residues E3 ubiquitin ligase (PRT1) (6):
- Gohir.A09G204300
- Gohir.A11G137500
- Gohir.D11G143900
- Gohir.A03G094000
- Gohir.D02G123200
- Gohir.D09G198000

Identifier: 19.2.1.2.2
Parent bin: Protein homeostasis > ubiquitin-proteasome system > N-degron pathways > Arg/N-degron pathway
Child terms with annotated genes: Protein homeostasis > ubiquitin-proteasome system > N-degron pathways > Arg/N-degron pathway > Arg/N-recognin activities > type-I-residues E3 ubiquitin ligase (PRT6) (6); Protein homeostasis > ubiquitin-proteasome system > N-degron pathways > Arg/N-degron pathway > Arg/N-recognin activities > type-II-residues E3 ubiquitin ligase (PRT1) (6)
